D-alanine biosynthesis in Rugosimonospora africana

Class: Amino-acid biosynthesis. Proteins placed by automatic annotation (unreviewed entries).

Sub-pathway: D-alanine from L-alanine
Step 1 of 1: alanine racemase (EC 5.1.1.1). Genes: alr_1 (Raf01_03520, A0A8J3QJK5), alr_2 (Raf01_55840, A0A8J3VSL3)
  L-alanine = D-alanine [RHEA:20249]
